ATP-dependent chromatin remodeling - Ostrinia furnacalis (Asian corn borer)
KEGG pathway ofu03082
Organism: Ostrinia furnacalis (Asian corn borer) (Eukaryotes > Animals > Insects > Lepidoptera)
Derived from the reference map by orthology, which does not show that the pathway is active here.
Class: Genetic Information Processing > Chromosome

[Genes]
  Iswi (114351275): chromatin-remodeling complex ATPase chain Iswi isoform X1 [K11654; EC 5.6.2.-]
  Acf (114350831): bromodomain adjacent to zinc finger domain protein 1A [K11655]
  114358294: uncharacterized protein LOC114358294 isoform X1 [K26167]
  Chrac-16 (114366197): chromatin accessibility complex protein 1 [K11656]
  Chrac-14 (114351895): DNA polymerase epsilon subunit 3 [K02326; EC 2.7.7.7]
  114358199: remodeling and spacing factor 1 isoform X1 [K11657]
  E(bx) (114353980): nucleosome-remodeling factor subunit NURF301 [K11728]
  Caf1-55 (114354044): probable histone-binding protein Caf1 [K10752]
  114352043: uncharacterized protein LOC114352043 [K23406]
  114366048: chromatin complexes subunit BAP18-like isoform X1 [K23406]
  Nurf-38 (114356846): inorganic pyrophosphatase [K11726; EC 3.6.1.1]
  114362844: bromodomain-containing protein DDB_G0270170-like [K25830]
  Mi-2 (114364046): chromodomain-helicase-DNA-binding protein Mi-2 homolog isoform X1 [K11643; EC 5.6.2.-]
  HDAC1 (114350008): histone deacetylase Rpd3 [K06067; EC 3.5.1.98]
  MBD-like (114356324): methyl-CpG-binding domain protein 3 [K11590]
  114350205: metastasis-associated protein MTA1 [K11660]
  114351765: transcriptional repressor p66-alpha [K23194]
  114363055: cyclin-dependent kinase 2-associated protein 1-like [K26454]
  114364692: ATP-dependent helicase brm [K11647; EC 5.6.2.-]
  Snr1 (114365206): SWI/SNF-related matrix-associated actin-dependent regulator of chromatin subfamily B member 1-A isoform X1 [K11648]
  Bap60 (114350780): brahma-associated protein of 60 kDa [K11650]
  Bap111 (114365950): SWI/SNF-related matrix-associated actin-dependent regulator of chromatin subfamily E member 1-like isoform X1 [K11651]
  114354791: actin, cytoplasmic A3a [K05692]
  114354797: actin-5C [K05692]
  114358245: actin, muscle [K05692]
  114366695: actin, muscle-type A2 [K05692]
  Bap55 (114352526): actin-like protein 6A [K11652]
  BCL7-like (114352455): B-cell CLL/lymphoma 7 protein family member A [K25605]
  114359982: trithorax group protein osa [K11653]
  d4 (114356507): LOW QUALITY PROTEIN: zinc finger protein ubi-d4-like [K13196]
  Bap170 (114360439): LOW QUALITY PROTEIN: AT-rich interactive domain-containing protein 2-like [K11765]
  polybromo (114356056): protein polybromo-1 [K11757]
  114362650: bromodomain-containing protein 7 isoform X1 [K11723]
  Ino80 (114352355): chromatin-remodeling ATPase INO80 [K11665; EC 5.6.2.-]
  114363012: INO80 complex subunit B isoform X1 [K11666]
  114361814: INO80 complex subunit C [K11667]
  114364288: uncharacterized protein LOC114364288 [K11668]
  114355064: uncharacterized protein LOC114355064 [K11669]
  114350046: nuclear factor related to kappa-B-binding protein-like [K11671]
  Rcd5 (114355579): microspherule protein 1 isoform X1 [K11674]
  Uch-L5 (114359694): ubiquitin carboxyl-terminal hydrolase isozyme L5-like isoform X1 [K05610; EC 3.4.19.12]
  pont (114353332): ruvB-like helicase 1 [K04499; EC 5.6.2.4]
  rept (114353260): ruvB-like 2 isoform X1 [K11338; EC 5.6.2.3]
  Arp5 (114358858): actin-related protein 5 [K11672]
  Arp8 (114350407): actin-related protein 8 [K11673]
  PHO (114353873): transcriptional repressor protein YY1-like isoform X1 [K09201]
  114355179: non-histone protein 10 [K11680]
  dom (114355903): helicase domino [K11661; EC 5.6.2.-]
  DMAP1 (114354184): DNA methyltransferase 1-associated protein 1 [K11324]
  Gas41 (114363044): YEATS domain-containing protein 4 isoform X1 [K11341]
  114352998: vacuolar protein sorting-associated protein 72 homolog isoform X1 [K11664]
  114361849: vacuolar protein sorting-associated protein 72 homolog [K11664]
  114349910: histone H2A-like [K11251]
  His2Av (114354794): histone H2A.V [K11251]
  114357885: histone H2A, sperm-like [K11251]
  114362282: histone H2A-like [K11251]
  114364568: histone H2A [K11251]
  Arp6 (114350281): actin-related protein 6 [K11662]
  114355201: zinc finger HIT domain-containing protein 1 [K11663]
  Nipped-A (114366666): transcription-associated protein 1 isoform X1 [K08874]
  MRG15 (114356491): mortality factor 4-like protein 1 [K11339]
  MrgBP (114356952): MRG/MORF4L-binding protein isoform X1 [K11343]
  114351452: bromodomain-containing protein 8 isoform X1 [K11321]
  Ing3 (114354487): inhibitor of growth protein 3 [K11319]
  E(Pc) (114359179): uncharacterized protein LOC114359179 [K11322]
  Eaf6 (114359470): chromatin modification-related protein MEAF6 [K11344]
  Tip60 (114350033): histone acetyltransferase Tip60 isoform X1 [K11304; EC 2.3.1.48]
